Organism: Rattus norvegicus (translated from human by orthology)
Evidence: text mining, prediction, high-throughput screens or automatic expansion of pathway diagrams; not curated as such by hand

Text-mined or predicted regulation:
1. Transcription factors without a cited paper, each regulates transcription of [this gene product]: A0A8I5ZMQ8, E2f4, Ets1, Foxa1, Tfap2c, Tp53 [PAZAR, DoRothEA confidence D]; A6IQQ6 [ReMap, DoRothEA confidence D]

Target: Wdr31
Identifier: A0A8I6A3G8